# Propanoate metabolism - Streptococcus merionis
KEGG pathway smen00640
Organism: Streptococcus merionis (Prokaryotes > Bacteria > Bacilli > Streptococcus)
Derived from the reference map by orthology, which does not show that the pathway is active here.
Class: Metabolism > Carbohydrate metabolism

Reactions:
* Propanoyl phosphate <=> Propanoyl-CoA. Propanoyl-CoA + Orthophosphate <=> Propanoyl phosphate + CoA (R00921, EC 2.3.1.8). Catalysed by phosphate acetyltransferase: eutD (SAMEA4412692_0806); putative phosphotransacetylase: pduL_1 (SAMEA4412692_0347), pduL_2 (SAMEA4412692_2080).
* 2-Oxobutanoate <=> Propanoyl-CoA. 2-Oxobutanoate + CoA <=> Propanoyl-CoA + Formate (R06987, EC 2.3.1.54). Catalysed by formate C-acetyltransferase: pfl (SAMEA4412692_2237).
* Enzyme N6-(dihydrolipoyl)lysine => Enzyme N6-(lipoyl)lysine. Enzyme N6-(dihydrolipoyl)lysine + NAD+ <=> Enzyme N6-(lipoyl)lysine + NADH + H+ (R07618, EC 1.8.1.4). Catalysed by dihydrolipoyl dehydrogenase: SAMEA4412692_1387.
* Propanoate <=> Propanoyl phosphate. ATP + Propanoate <=> ADP + Propanoyl phosphate (R01353, EC 2.7.2.1). Catalysed by acetate kinase: ackA (SAMEA4412692_2217).
* Acetyl-CoA => Malonyl-CoA. ATP + Acetyl-CoA + HCO3- <=> ADP + Orthophosphate + Malonyl-CoA (R00742, EC 6.4.1.2). Catalysed by acetyl-CoA carboxylase, biotin carboxylase subunit: accC (SAMEA4412692_1671); acetyl-CoA carboxylase carboxyl transferase subunit alpha: accA (SAMEA4412692_1669); acetyl-CoA carboxylase carboxyl transferase subunit beta: accD (SAMEA4412692_1670); acetyl-CoA carboxylase biotin carboxyl carrier protein: accB (SAMEA4412692_1673).
* 2-Hydroxybutanoic acid <=> 2-Oxobutanoate. 2-Hydroxybutanoic acid + NAD+ <=> 2-Oxobutanoate + NADH + H+ (R01000, EC 1.1.1.27). Catalysed by L-lactate dehydrogenase: ldh (SAMEA4412692_0822).
* Hydroxyacetone => Propane-1,2-diol. Propane-1,2-diol + NAD+ <=> Hydroxyacetone + NADH + H+ (R10717, EC 1.1.1.6). Catalysed by glycerol dehydrogenase: gldA (SAMEA4412692_0213).
* (S)-Lactaldehyde <=> Methylglyoxal. (S)-Lactaldehyde + NAD+ <=> Methylglyoxal + NADH + H+ (R10715, EC 1.1.1.6). Catalysed by glycerol dehydrogenase: gldA.
